Pathway: Riboflavin metabolism - Denitratisoma sp. DHT3
KEGG pathway deni00740
Organism: Denitratisoma sp. DHT3 (Prokaryotes > Bacteria > Betaproteobacteria > Denitratisoma)
Derived from the reference map by orthology, which does not show that the pathway is active here.
Only part of this genome's gene assignments is listed here.
Class: Metabolism > Metabolism of cofactors and vitamins

Reactions
  GTP => 2,5-Diamino-6-(5-phospho-D-ribosylamino)pyrimidin-4(3H)-one. GTP + 4 H2O <=> Formate + 2,5-Diamino-6-(5-phospho-D-ribosylamino)pyrimidin-4(3H)-one + 2 Orthophosphate (R00425, EC 3.5.4.25). Catalysed by 3,4-dihydroxy 2-butanone 4-phosphate synthase / GTP cyclohydrolase II: ribB (B9N43_12010).
  2,5-Diamino-6-(5-phospho-D-ribosylamino)pyrimidin-4(3H)-one => 5-Amino-6-(5'-phosphoribosylamino)uracil. 2,5-Diamino-6-(5-phospho-D-ribosylamino)pyrimidin-4(3H)-one + H2O <=> 5-Amino-6-(5'-phosphoribosylamino)uracil + Ammonia (R03459, EC 3.5.4.26). Catalysed by diaminohydroxyphosphoribosylaminopyrimidine deaminase / 5-amino-6-(5-phosphoribosylamino)uracil reductase: ribD (B9N43_14540).
  5-Amino-6-(5'-phosphoribosylamino)uracil => 5-Amino-6-(5'-phospho-D-ribitylamino)uracil. 5-Amino-6-(5'-phospho-D-ribitylamino)uracil + NADP+ <=> 5-Amino-6-(5'-phosphoribosylamino)uracil + NADPH + H+ (R03458, EC 1.1.1.193). Catalysed by diaminohydroxyphosphoribosylaminopyrimidine deaminase / 5-amino-6-(5-phosphoribosylamino)uracil reductase: ribD.
  D-Ribulose 5-phosphate => L-3,4-Dihydroxybutan-2-one 4-phosphate. D-Ribulose 5-phosphate <=> L-3,4-Dihydroxybutan-2-one 4-phosphate + Formate (R07281, EC 4.1.99.12). Catalysed by 3,4-dihydroxy 2-butanone 4-phosphate synthase / GTP cyclohydrolase II: ribB.
